A KEGG organism pathway
Organism: Heterobasidion irregulare (Eukaryotes > Fungi > Basidiomycetes > Agaricomycetes)
Projected from a reference pathway through KEGG orthologs, so not all of it need apply to this organism.

Reaction sequence 1 (genes listed for only part of it):
(1) L-Tyrosine => 3,4-Dihydroxy-L-phenylalanine. L-Tyrosine + Oxygen <=> 3,4-Dihydroxy-L-phenylalanine + H2O (R00731, EC 1.14.18.1). Catalysed by tyrosinase: HETIRDRAFT_326548, HETIRDRAFT_384428, HETIRDRAFT_456224.
(2) 3,4-Dihydroxy-L-phenylalanine => Dopamine. 3,4-Dihydroxy-L-phenylalanine <=> Dopamine + CO2 (R02080, EC 4.1.1.28). Catalysed by aromatic-L-amino-acid/L-tryptophan decarboxylase: HETIRDRAFT_322297.
(3) Dopamine => L-Noradrenaline. Reaction R02535. No gene is listed for this step.
(4) L-Noradrenaline => L-Adrenaline. Reaction R02533. No gene is listed for this step.

Further reactions:
  L-Tyrosine <=> 3-(4-Hydroxyphenyl)pyruvate. L-Tyrosine + 2-Oxoglutarate <=> 3-(4-Hydroxyphenyl)pyruvate + L-Glutamate (R00734, EC 2.6.1.1, 2.6.1.5, 2.6.1.57, 2.6.1.9). Catalysed by histidinol-phosphate aminotransferase: HETIRDRAFT_412167; aromatic amino acid aminotransferase I / 2-aminoadipate transaminase: HETIRDRAFT_380789; aspartate aminotransferase, cytoplasmic: HETIRDRAFT_414741; aspartate aminotransferase, mitochondrial: HETIRDRAFT_437828.
  Homogentisate => 4-Maleylacetoacetate. Homogentisate + Oxygen <=> 4-Maleylacetoacetate (R02519, EC 1.13.11.5). Catalysed by homogentisate 1,2-dioxygenase: hmga1 (HETIRDRAFT_157104).
  5,6-Dihydroxyindole => Indole-5,6-quinone. 2 5,6-Dihydroxyindole + Oxygen <=> 2 Indole-5,6-quinone + 2 H2O (R04884, EC 1.14.18.1). Catalysed by tyrosinase: HETIRDRAFT_326548, HETIRDRAFT_384428, HETIRDRAFT_456224.
  L-Tyrosine => Tyramine. L-Tyrosine <=> Tyramine + CO2 (R00736, EC 4.1.1.28). Catalysed by aromatic-L-amino-acid/L-tryptophan decarboxylase: HETIRDRAFT_322297.
  Tyramine => 4-Hydroxyphenylacetaldehyde. Tyramine + H2O + Oxygen <=> 4-Hydroxyphenylacetaldehyde + Ammonia + Hydrogen peroxide (R02382, EC 1.4.3.21). Catalysed by primary-amine oxidase: HETIRDRAFT_460901.
  3-Fumarylpyruvate => Pyruvate + Fumarate. 3-Fumarylpyruvate + H2O <=> Fumarate + Pyruvate (R01085, EC 3.7.1.5). Catalysed by acylpyruvate hydrolase: HETIRDRAFT_309749.
  L-Tyrosine => Dopaquinone. 3,4-Dihydroxy-L-phenylalanine + L-Tyrosine + Oxygen <=> Dopaquinone + 3,4-Dihydroxy-L-phenylalanine + H2O (R02078, EC 1.14.18.1). Catalysed by tyrosinase: HETIRDRAFT_326548, HETIRDRAFT_384428, HETIRDRAFT_456224.
  3-(4-Hydroxyphenyl)pyruvate <=> 2-Hydroxy-3-(4-hydroxyphenyl)propenoate (R03342, EC 5.3.2.1). Catalysed by phenylpyruvate tautomerase: HETIRDRAFT_470362.
  2,4-Dihydroxyhept-2-enedioate => Succinate semialdehyde. Succinate semialdehyde + Pyruvate <=> 2,4-Dihydroxyhept-2-enedioate (R01647, EC 4.1.2.52). Catalysed by 4-hydroxy-2-oxoheptanedioate aldolase: HETIRDRAFT_241230.
  Succinate semialdehyde => Succinate. Succinate semialdehyde + NAD+ + H2O <=> Succinate + NADH + H+ (R00713, EC 1.2.1.16). Catalysed by succinate-semialdehyde dehydrogenase / glutarate-semialdehyde dehydrogenase: HETIRDRAFT_408257.
  Succinate semialdehyde => Succinate. Succinate semialdehyde + NADP+ + H2O <=> Succinate + NADPH + H+ (R00714, EC 1.2.1.16, 1.2.1.79). Catalysed by succinate-semialdehyde dehydrogenase / glutarate-semialdehyde dehydrogenase: HETIRDRAFT_408257.
  Dopamine => 3,4-Dihydroxyphenylacetaldehyde. Dopamine + H2O + Oxygen <=> 3,4-Dihydroxyphenylacetaldehyde + Ammonia + Hydrogen peroxide (R04300, EC 1.4.3.21). Catalysed by primary-amine oxidase: HETIRDRAFT_460901.
  3,4-Dihydroxyphenylethyleneglycol <=> 3,4-Dihydroxymandelaldehyde. 3,4-Dihydroxyphenylethyleneglycol + NAD+ <=> 3,4-Dihydroxymandelaldehyde + NADH + H+ (R04880, EC 1.1.1.1). Catalysed by S-(hydroxymethyl)glutathione dehydrogenase / alcohol dehydrogenase: HETIRDRAFT_439094; alcohol dehydrogenase, propanol-preferring: HETIRDRAFT_411209, HETIRDRAFT_447196, HETIRDRAFT_468081.

Compounds on the reference map, across all species:
Pyruvate; Succinate; L-Tyrosine; Fumarate; Phenol; Acetoacetate; Succinate semialdehyde; 3,4-Dihydroxy-L-phenylalanine; Tyramine; Hydroquinone; Homogentisate; L-Noradrenaline; 2,5-Dihydroxybenzoate; 4-Hydroxyphenylacetate; L-Adrenaline; 4-Coumarate; Dopaquinone; 4-Maleylacetoacetate; 3,5-Diiodo-L-tyrosine; 4-Fumarylacetoacetate; 3,4-Dihydroxyphenylacetate; 3-(4-Hydroxyphenyl)pyruvate; Maleic acid; L-Dopachrome; Thyroxine; Rosmarinate; Maleylpyruvate; N-Methyltyramine; Triiodothyronine; 3-Fumarylpyruvate; 3-Iodo-L-tyrosine; 2-Oxohept-3-enedioate; 4-Chlorophenylacetate; Dopamine; 4-Hydroxyphenylacetaldehyde; (R)-3-(4-Hydroxyphenyl)lactate; 3,4-Dihydroxyphenylacetaldehyde; 3-(3,4-Dihydroxyphenyl)pyruvate; 5-Carboxy-2-oxohept-3-enedioate; 5,6-Dihydroxyindole-2-carboxylate; 5-Carboxymethyl-2-hydroxymuconate; 3-Amino-3-(4-hydroxyphenyl)propanoate; 2-Hydroxy-5-carboxymethylmuconate semialdehyde; 4-(L-Alanin-3-yl)-2-hydroxy-cis,cis-muconate 6-semialdehyde; 5-(L-Alanin-3-yl)-2-hydroxy-cis,cis-muconate 6-semialdehyde; 4-Hydroxyphenylacetyl-CoA; 2-Hydroxy-3-(4-hydroxyphenyl)propenoate; 3,4-Dihydroxyphenylethyleneglycol; 3,4-Dihydroxymandelaldehyde; 5,6-Dihydroxyindole; Indole-5,6-quinone; 3,4-Dihydroxymandelate; 3-Methoxy-4-hydroxyphenylacetaldehyde; Homovanillate; 3-Methoxy-4-hydroxyphenylglycolaldehyde; 3-Methoxy-4-hydroxymandelate; Gentisate aldehyde; 3-Methoxytyramine; L-Metanephrine; L-Normetanephrine; 3-Hydroxyphenylacetate; 3-Methoxy-4-hydroxyphenylethyleneglycol; 4-Hydroxyphenylacetylglutamic acid; p-Hydroxyphenylacetylglycine; 2-Hydroxyhepta-2,4-dienedioate; 2-Carboxy-2,3-dihydro-5,6-dihydroxyindole; 4-Hydroxyphenylethanol; Salidroside; Stizolobate; Stizolobinate; Hordenine; 2,4-Dihydroxyhept-2-enedioate; 3,4-Dihydroxyphenylpropanoate; Cysteinyldopa; Phaeomelanin; Eumelanin; 5,6-Indolequinone-2-carboxylic acid; (R)-3-(3,4-Dihydroxyphenyl)lactate; Atromentin

The pathway described above: Tyrosine metabolism - Heterobasidion irregulare
KEGG pathway hir00350
Class: Metabolism > Amino acid metabolism

Related pathways:
  Citrate cycle (TCA cycle); Phenylalanine metabolism; Phenylalanine, tyrosine and tryptophan biosynthesis; Pyruvate metabolism; Butanoate metabolism
